AGORA2 Paracoccus yeei ATCC BAA 599: Glutathione metabolism
Organism: Paracoccus yeei ATCC BAA 599
7 reactions and 10 genes.
Reactions are grouped by the subsystem they have in other AGORA2 strains.

- L-3-Cyanoalanine + L-glutamate + proton <=> gamma-Glutamyl-beta-cyanoalanine + Water in the cytoplasm. (5-Glutamyl)-peptide:amino-acid 5-glutamyltransferase (EC 2.3.2.2), encoded by g.242186.CDS.2529.
- L-3-Cyanoalanine + L-glutamate + 2 proton => gamma-Glutamyl-3-aminopropiononitrile + Carbon dioxide + Water in the cytoplasm. (5-Glutamyl)-peptide:amino-acid 5-glutamyltransferase (EC 2.3.2.2), encoded by g.242186.CDS.2529.
- L-cysteinylglycine + Water => L-cysteine + Glycine in the cytoplasm. Alanyl Aminopeptidase (Cys-Gly) (EC 3.4.11.1, 3.4.11.2, 3.4.11.23, 3.4.13.-, 3.4.13.18), encoded by g.242186.CDS.445 or g.242186.CDS.1481 or g.242186.CDS.2066 or g.242186.CDS.1196 or g.242186.CDS.959.
- ATP + L-cysteine + L-glutamate => ADP + gamma-L-Glutamyl-L-cysteine + proton + hydrogenphosphate in the cytoplasm. Gamma-Glutamylcysteine Synthetase (EC 6.3.2.2), encoded by g.242186.CDS.555.
- ATP + gamma-L-Glutamyl-L-cysteine + Glycine => ADP + Reduced glutathione + proton + hydrogenphosphate in the cytoplasm. Glutathione Synthetase (EC 6.3.2.3), encoded by g.242186.CDS.616 or g.242186.CDS.1735.
- 2 Reduced glutathione + Nicotinamide adenine dinucleotide phosphate <=> Oxidized glutathione + proton + Nicotinamide adenine dinucleotide phosphate - reduced in the cytoplasm. glutathione disulfide reductase (EC 1.8.1.7), encoded by g.242186.CDS.1068.
- L-cysteinylglycine + L-glutamate => Reduced glutathione + Water in the cytoplasm. Gamma-glutamyltransferase (EC 2.3.2.2), encoded by g.242186.CDS.2529.